Putative Transporters in Acinetobacter soli GFJ2
Subsystem of EMBL GEMs Acinetobacter soli GFJ2, a genome-scale metabolic model of Acinetobacter soli GFJ2. It holds 5 reactions and 4 genes.
The model file names no subsystems; reactions are grouped by the subsystem or pathway that their identifiers have in BiGG, VMH, KEGG or MetaCyc, so a group may be only a fragment of its pathway.

- Cyanate [extracellular space] + H+ [extracellular space] -> Cyanate [cytosol] + H+ [cytosol]. Cyanate transport via proton symport, encoded by WP_076032777.1.
- D-Glucarate [extracellular space] + H+ [extracellular space] <-> D-Glucarate [cytosol] + H+ [cytosol]. D-glucarate transport via proton symport, reversible, encoded by WP_004937647.1.
- 3-hydroxycinnamic acid [extracellular space] + H+ [extracellular space] <-> 3-hydroxycinnamic acid [cytosol] + H+ [cytosol]. 3-hydroxycinnamic acid transport via proton symport, reversible, encoded by WP_004926702.1.
- 3-(3-hydroxy-phenyl)propionate [extracellular space] + H+ [extracellular space] <-> 3-(3-hydroxy-phenyl)propionate [cytosol] + H+ [cytosol]. 3-(3-hydroxyphenyl)propionate transport via proton symport, reversible, encoded by WP_004926702.1.
- H+ [extracellular space] + Phenylpropanoate [extracellular space] <-> H+ [cytosol] + Phenylpropanoate [cytosol]. 3-phenylpropionate transport via proton symport, reversible, encoded by WP_076032470.1.

Genes: WP_076032777.1, WP_004937647.1, WP_004926702.1, WP_076032470.1